Glycine, serine and threonine metabolism - Candidatus Nanohalovita haloferacivicina
KEGG pathway nhf00260
Organism: Candidatus Nanohalovita haloferacivicina (Prokaryotes > Archaea > Nanohalarchaeota > Nanohalovita)
Derived from the reference map by orthology, which does not show that the pathway is active here.
Only part of this genome's gene assignments is listed here.
Class: Metabolism > Amino acid metabolism

Serine is derived from 3-phospho-D-glycerate, an intermediate of glycolysis, and glycine is derived from serine. Threonine is an essential amino acid, which animals cannot synthesize. In bacteria and plants, threonine is derived from aspartate.

Reactions:
  Glycine <=> L-Serine. 5,10-Methylenetetrahydrofolate + Glycine + H2O <=> Tetrahydrofolate + L-Serine (R00945, EC 2.1.2.1). Catalysed by glycine hydroxymethyltransferase: glyA (HBNXNv_0142).
